A KEGG organism pathway
Organism: Nodularia sphaerocarpa (Prokaryotes > Bacteria > Cyanobacteriota > Nodularia)
Genes are placed on KEGG's reference pathway by orthology. The organism may not use every step.

[Reactions]
Glucosylceramide => N-Acylsphingosine. Glucosylceramide + H2O <=> D-Glucose + N-Acylsphingosine (R01498, EC 3.2.1.45). Catalysed by non-lysosomal glucosylceramidase: BDGGKGIB_01954.
D-Glucosylsphingosine => Sphingosine. D-Glucosylsphingosine + H2O <=> D-Glucose + Sphingosine (R13178, EC 3.2.1.45). Catalysed by non-lysosomal glucosylceramidase: BDGGKGIB_01954.

Name of this pathway: Sphingolipid metabolism - Nodularia sphaerocarpa
KEGG pathway nsph00600
Class: Metabolism > Lipid metabolism
